Sulfur metabolism in Christensenellaceae bacterium Phil1 & [Clostridium] sp. CAG:226 (metagenomic species pangenome msp_0173)
Subsystem of Gut microbiome atlas model msp_0173, a genome-scale metabolic model of Christensenellaceae bacterium Phil1 & [Clostridium] sp. CAG:226 (metagenomic species pangenome msp_0173). It holds 4 reactions.
The model file names no subsystems; reactions are grouped by the subsystem or pathway that their identifiers have in BiGG, VMH, KEGG or MetaCyc, so a group may be only a fragment of its pathway.

1. 3'-Phospho-5'-adenylyl sulfate 3'(2')-phosphohydrolase (rxn00360), EC 3.1.3.7
   H2O + 3-phosphoadenylylsulfate -> Phosphate + H+ + APS  (cytosol)

2. Sulfur:oxygen oxidoreductase (rxn00565), EC 1.13.11.18
   H2O + O2 + S -> H+ + Sulfite  (cytosol)

3. Sulfite:oxygen oxidoreductase (rxn00383), EC 1.8.3.1
   H2O + O2 + Sulfite -> H2O2 + Sulfate + H+  (cytosol)

4. adenosine 3',5'-bisphosphate,sulfite:oxidized-thioredoxin oxidoreductase (rxn05239), EC 1.8.4.8
   3-phosphoadenylylsulfate + trdrd -> Adenosine 3-5-bisphosphate + Sulfite + trdox  (cytosol)